Pathway: Steroid hormone biosynthesis - Hyaena hyaena (striped hyena)
KEGG pathway hhv00140
Organism: Hyaena hyaena (striped hyena) (Eukaryotes > Animals > Mammals > Carnivora)
Genes are placed on KEGG's reference pathway by orthology. The organism may not use every step.
Class: Metabolism > Lipid metabolism

Steroid hormones derived from cholesterol are a class of biologically active compounds in vertebrates. The cholesterol side-chain cleavage enzyme CYP11A1 catalyzes conversion of cholesterol, a C27 compound, to the first C21 steroid, pregnenolone, which is converted by a bifunctional enzyme complex to the gestagen hormone, progesterone. Pregnenolone and progesterone are the starting materials for the three groups of steroids: C21 steroids of glucocorticoids and mineralocorticoids, C19 steroids of androgens, and C18 steroids of estrogens. (i) Progesterone is converted by hydroxylations at carbons 21 and 11 to corticosterone, which is further modified by hydroxylation and oxydoreduction at carbon 18 to yield aldosterone, a mineralcorticoid. Cortisol, the main glucocorticoid, is formed from 17alpha-hydroxyprogesterone with 11-deoxycortisol as an intermediate. (ii) Male hormone testosterone is formed from pregnenolone by two pathways, delta5 pathway via dehydroepiandrosterone and delta4 pathway via androstenedione. The enzyme CYP17A1 is responsible for the 17,20 lyase and 17alpha-hydroxylase activities in respective pathways. (iii) Female hormones estrone and estradiol are formed from testosterone and 4-androstene-3,17-dione by oxidative removal of the C19 methyl group and subsequent aromatization of ring A. In addition to these three groups, recent studies show that there is another group, termed neurosteroids, synthesized in the brain rather than the peripheral endocrine gland.

## C19-Steroid hormone biosynthesis (androgen backdoor pathway), pregnenolone => androsterone => dihydrotestosterone (module M00977, complete in this genome)
1. Pregnenolone => 17alpha-Hydroxypregnenolone. Pregnenolone + [Reduced NADPH---hemoprotein reductase] + Oxygen <=> 17alpha-Hydroxypregnenolone + [Oxidized NADPH---hemoprotein reductase] + H2O (R03783, EC 1.14.14.19). Catalysed by steroid 17alpha-monooxygenase / 17alpha-hydroxyprogesterone deacetylase: 120239617.
2. 17alpha-Hydroxypregnenolone <=> 17alpha-Hydroxyprogesterone. 17alpha-Hydroxypregnenolone + NAD+ <=> 17alpha-Hydroxyprogesterone + NADH + H+ (R03327, EC 1.1.1.145, 5.3.3.1). Catalysed by 3beta-hydroxy-Delta5-steroid dehydrogenase / steroid Delta-isomerase: 120247640.
3. 17alpha-Hydroxyprogesterone => 5alpha-Pregnan-17alpha-ol-3,20-dione. 5alpha-Pregnan-17alpha-ol-3,20-dione + NADP+ <=> 17alpha-Hydroxyprogesterone + NADPH + H+ (R13215, EC 1.3.1.22). Catalysed by 3-oxo-5-alpha-steroid 4-dehydrogenase 1: SRD5A1 (120224480).
4. 5alpha-Pregnan-17alpha-ol-3,20-dione => 5alpha-Pregnane-3alpha,17alpha-diol-20-one. 5alpha-Pregnan-17alpha-ol-3,20-dione + NADH + H+ <=> 5alpha-Pregnane-3alpha,17alpha-diol-20-one + NAD+ (R13216, EC 1.1.1.239). Catalysed by 17beta-estradiol 17-dehydrogenase / all-trans-retinol dehydrogenase (NAD+) / 3alpha(17beta)-hydroxysteroid dehydrogenase (NAD+): HSD17B6 (120224864).
5. 5alpha-Pregnane-3alpha,17alpha-diol-20-one => Androsterone. 5alpha-Pregnane-3alpha,17alpha-diol-20-one + [Reduced NADPH---hemoprotein reductase] + Oxygen <=> Androsterone + Acetate + [Oxidized NADPH---hemoprotein reductase] + H2O (R13218, EC 1.14.14.32). Catalysed by steroid 17alpha-monooxygenase / 17alpha-hydroxyprogesterone deacetylase: 120239617.
6. Androsterone => Androstan-3alpha,17beta-diol. Androstan-3alpha,17beta-diol + NAD+ <=> Androsterone + NADH + H+ (R13039, EC 1.1.1.51). Catalysed by aldo-keto reductase family 1 member C3: 120237198. Alternatively: Androsterone + NADPH + H+ <=> Androstan-3alpha,17beta-diol + NADP+ (R13219, EC 1.1.1.51, 1.1.1.64). Catalysed by aldo-keto reductase family 1 member C3: 120237198; testosterone 17beta-dehydrogenase (NADP+): HSD17B3 (120240840).
7. Androstan-3alpha,17beta-diol <=> Dihydrotestosterone. Androstan-3alpha,17beta-diol + NAD+ <=> Dihydrotestosterone + NADH + H+ (R04330, EC 1.1.1.239). Catalysed by 17beta-estradiol 17-dehydrogenase / all-trans-retinol dehydrogenase (NAD+) / 3alpha(17beta)-hydroxysteroid dehydrogenase (NAD+): HSD17B6.

## Steroid hormone biosynthesis, cholesterol => pregnenolone => progesterone (module M00107, complete in this genome)
1. Cholesterol => 20alpha-Hydroxycholesterol. Cholesterol + Oxygen + 2 H+ + 2 Reduced adrenal ferredoxin <=> 20alpha-Hydroxycholesterol + H2O + 2 Oxidized adrenal ferredoxin (R01454, EC 1.14.15.6). Catalysed by cholesterol monooxygenase (side-chain-cleaving): 120235769.
2. 20alpha-Hydroxycholesterol => 20alpha,22beta-Dihydroxycholesterol. 20alpha-Hydroxycholesterol + Oxygen + 2 Reduced adrenal ferredoxin + 2 H+ <=> 20alpha,22beta-Dihydroxycholesterol + H2O + 2 Oxidized adrenal ferredoxin (R04854, EC 1.14.15.6). Catalysed by cholesterol monooxygenase (side-chain-cleaving): 120235769.
3. From the substrate of step 1: Cholesterol => 22(R)-Hydroxycholesterol. Cholesterol + Oxygen + 2 Reduced adrenal ferredoxin + 2 H+ <=> 22(R)-Hydroxycholesterol + H2O + 2 Oxidized adrenal ferredoxin (R02723, EC 1.14.15.6). Catalysed by cholesterol monooxygenase (side-chain-cleaving): 120235769.
4. 22(R)-Hydroxycholesterol => 20alpha,22beta-Dihydroxycholesterol. 22(R)-Hydroxycholesterol + Oxygen + 2 Reduced adrenal ferredoxin + 2 H+ <=> 20alpha,22beta-Dihydroxycholesterol + H2O + 2 Oxidized adrenal ferredoxin (R04855, EC 1.14.15.6). Catalysed by cholesterol monooxygenase (side-chain-cleaving): 120235769.
5. 20alpha,22beta-Dihydroxycholesterol => Pregnenolone. 20alpha,22beta-Dihydroxycholesterol + Oxygen + 2 Reduced adrenal ferredoxin + 2 H+ <=> 4-Methylpentanal + Pregnenolone + 2 H2O + 2 Oxidized adrenal ferredoxin (R03933, EC 1.14.15.6). Catalysed by cholesterol monooxygenase (side-chain-cleaving): 120235769.
6. Pregnenolone <=> Progesterone. Pregnenolone + NAD+ <=> Progesterone + NADH + H+ (R02216, EC 1.1.1.145, 5.3.3.1). Catalysed by 3beta-hydroxy-Delta5-steroid dehydrogenase / steroid Delta-isomerase: 120247640.

## C19/C18-Steroid hormone biosynthesis, pregnenolone => androstenedione => estrone (module M00110, complete in this genome)
1. Pregnenolone => 17alpha-Hydroxypregnenolone. Reaction R03783 (120239617), as in step 1 of module M00977.
2. 17alpha-Hydroxypregnenolone => Dehydroepiandrosterone. 17alpha-Hydroxypregnenolone + [Reduced NADPH---hemoprotein reductase] + Oxygen <=> Dehydroepiandrosterone + Acetate + [Oxidized NADPH---hemoprotein reductase] + H2O (R08517, EC 1.14.14.32). Catalysed by steroid 17alpha-monooxygenase / 17alpha-hydroxyprogesterone deacetylase: 120239617.
3. Dehydroepiandrosterone => Androstenedione. Dehydroepiandrosterone + NAD+ <=> Androstenedione + NADH + H+ (R01837, EC 1.1.1.145, 5.3.3.1). Catalysed by 3beta-hydroxy-Delta5-steroid dehydrogenase / steroid Delta-isomerase: 120247640.
4. Androstenedione => 19-Hydroxyandrost-4-ene-3,17-dione. Androstenedione + [Reduced NADPH---hemoprotein reductase] + Oxygen <=> 19-Hydroxyandrost-4-ene-3,17-dione + [Oxidized NADPH---hemoprotein reductase] + H2O (R01840, EC 1.14.14.14). Catalysed by aromatase: 120234998.
5. 19-Hydroxyandrost-4-ene-3,17-dione => 19-Oxoandrost-4-ene-3,17-dione. 19-Hydroxyandrost-4-ene-3,17-dione + [Reduced NADPH---hemoprotein reductase] + Oxygen <=> 19-Oxoandrost-4-ene-3,17-dione + [Oxidized NADPH---hemoprotein reductase] + 2 H2O (R04759, EC 1.14.14.14). Catalysed by aromatase: 120234998.
6. 19-Oxoandrost-4-ene-3,17-dione => Estrone. 19-Oxoandrost-4-ene-3,17-dione + Oxygen + [Reduced NADPH---hemoprotein reductase] <=> Estrone + Formate + [Oxidized NADPH---hemoprotein reductase] + H2O (R02351, EC 1.14.14.14). Catalysed by aromatase: 120234998.

## C19-Steroid hormone biosynthesis, pregnenolone => testosterone => dihydrotestosterone (module M00976, complete in this genome)
1. Pregnenolone => 17alpha-Hydroxypregnenolone. Reaction R03783 (120239617), as in step 1 of module M00977.
2. 17alpha-Hydroxypregnenolone => Dehydroepiandrosterone. Reaction R08517 (120239617), as in step 2 of module M00110.
3. Dehydroepiandrosterone => Androstenedione. Reaction R01837 (120247640), as in step 3 of module M00110.
4. Androstenedione <=> Testosterone. Testosterone + NAD+ <=> Androstenedione + NADH + H+ (R01836, EC 1.1.1.239, 1.1.1.51). Catalysed by aldo-keto reductase family 1 member C3: 120237198; 17beta-estradiol 17-dehydrogenase / 3alpha(17beta)-hydroxysteroid dehydrogenase (NAD+): HSD17B2 (120225544); 17beta-estradiol 17-dehydrogenase / all-trans-retinol dehydrogenase (NAD+) / 3alpha(17beta)-hydroxysteroid dehydrogenase (NAD+): HSD17B6; 17beta-estradiol 17-dehydrogenase / 3alpha(17beta)-hydroxysteroid dehydrogenase (NAD+) / 3-oxoacyl-[acyl-carrier protein] reductase alpha subunit: HSD17B8 (120238155). Alternatively: Testosterone + NADP+ <=> Androstenedione + NADPH + H+ (R01838, EC 1.1.1.51, 1.1.1.64). Catalysed by aldo-keto reductase family 1 member C3: 120237198; testosterone 17beta-dehydrogenase (NADP+): HSD17B3.
5. Testosterone => Dihydrotestosterone. Dihydrotestosterone + NADP+ <=> Testosterone + NADPH + H+ (R02497, EC 1.3.1.22). Catalysed by 3-oxo-5-alpha-steroid 4-dehydrogenase 1: SRD5A1; 3-oxo-5-alpha-steroid 4-dehydrogenase 2: SRD5A2 (120244020); 3-oxo-5-alpha-steroid 4-dehydrogenase 3 / polyprenol reductase: SRD5A3 (120243022).

## C21-Steroid hormone biosynthesis, progesterone => cortisol/cortisone (module M00109, complete in this genome)
1. Progesterone => 17alpha-Hydroxyprogesterone. Progesterone + [Reduced NADPH---hemoprotein reductase] + Oxygen <=> 17alpha-Hydroxyprogesterone + [Oxidized NADPH---hemoprotein reductase] + H2O (R02211, EC 1.14.14.19). Catalysed by steroid 17alpha-monooxygenase / 17alpha-hydroxyprogesterone deacetylase: 120239617.
2. 17alpha-Hydroxyprogesterone => 11-Deoxycortisol. 17alpha-Hydroxyprogesterone + [Reduced NADPH---hemoprotein reductase] + Oxygen <=> 11-Deoxycortisol + [Oxidized NADPH---hemoprotein reductase] + H2O (R03326, EC 1.14.14.16). Catalysed by steroid 21-monooxygenase: 120221929.
3. 11-Deoxycortisol => Cortisol. 11-Deoxycortisol + 2 Reduced ferredoxin + Oxygen + 2 H+ <=> Cortisol + 2 Oxidized ferredoxin + H2O (R02843, EC 1.14.15.4). Catalysed by steroid 11beta-monooxygenase: 120227687.
4. Cortisol => Cortisone. Cortisol + NAD+ <=> Cortisone + NADH + H+ (R02834, EC 1.1.1.-). Catalysed by corticosteroid 11-beta-dehydrogenase isozyme 2: HSD11B2 (120224259). Alternatively: Cortisol + NADP+ <=> Cortisone + NADPH + H+ (R02836, EC 1.1.1.146). Catalysed by corticosteroid 11-beta-dehydrogenase isozyme 1: HSD11B1 (120230497), HSD11B1L (120242094).

## C21-Steroid hormone biosynthesis, progesterone => corticosterone/aldosterone (module M00108, partly present)
1. Progesterone => 11-Deoxycorticosterone. Progesterone + [Reduced NADPH---hemoprotein reductase] + Oxygen <=> 11-Deoxycorticosterone + [Oxidized NADPH---hemoprotein reductase] + H2O (R02213, EC 1.14.14.16). Catalysed by steroid 21-monooxygenase: 120221929.
2. 11-Deoxycorticosterone => Corticosterone. 11-Deoxycorticosterone + 2 Reduced ferredoxin + Oxygen + 2 H+ <=> Corticosterone + 2 Oxidized ferredoxin + H2O (R03851, EC 1.14.15.4). Catalysed by steroid 11beta-monooxygenase: 120227687.
3. Corticosterone => 18-Hydroxycorticosterone. Reaction R03262. No gene is listed for this step.
4. 18-Hydroxycorticosterone => Aldosterone. Reaction R03263. No gene is listed for this step.

## Further reactions
- Pregnenolone => 21-Hydroxypregnenolone. Pregnenolone + [Reduced NADPH---hemoprotein reductase] + Oxygen <=> 21-Hydroxypregnenolone + [Oxidized NADPH---hemoprotein reductase] + H2O (R03784, EC 1.14.14.16). Catalysed by steroid 21-monooxygenase: 120221929.
- 21-Hydroxypregnenolone => 11-Deoxycorticosterone. 21-Hydroxypregnenolone + NAD+ <=> 11-Deoxycorticosterone + NADH + H+ (R04163, EC 1.1.1.145, 5.3.3.1). Catalysed by 3beta-hydroxy-Delta5-steroid dehydrogenase / steroid Delta-isomerase: 120247640.
- 11-Deoxycorticosterone => 5alpha-Dihydrodeoxycorticosterone. 11-Deoxycorticosterone + NADPH + H+ <=> 5alpha-Dihydrodeoxycorticosterone + NADP+ (R08954, EC 1.3.1.22). Catalysed by 3-oxo-5-alpha-steroid 4-dehydrogenase 1: SRD5A1; 3-oxo-5-alpha-steroid 4-dehydrogenase 2: SRD5A2; 3-oxo-5-alpha-steroid 4-dehydrogenase 3 / polyprenol reductase: SRD5A3.
- 5alpha-Dihydrodeoxycorticosterone => Allotetrahydrodeoxycorticosterone. 5alpha-Dihydrodeoxycorticosterone + NADPH + H+ <=> Allotetrahydrodeoxycorticosterone + NADP+ (R08955, EC 1.1.1.213). Catalysed by aldo-keto reductase family 1 member C3: 120237198.
- Pregnenolone => 3beta-Hydroxypregn-5-en-20-one sulfate. Pregnenolone + Sulfate <=> 3beta-Hydroxypregn-5-en-20-one sulfate + H2O (R08942, EC 3.1.6.2). Catalysed by steryl-sulfatase: STS (120235971).
- Pregnenolone => 7alpha-Hydroxypregnenolone. Pregnenolone + NADPH + H+ + Oxygen <=> 7alpha-Hydroxypregnenolone + NADP+ + H2O (R08943, EC 1.14.14.29). Catalysed by 25/26-hydroxycholesterol 7alpha-hydroxylase: 120225910.
- Pregnenolone => 3beta-Hydroxypregn-5-en-20-one sulfate. Pregnenolone + 3'-Phosphoadenylyl sulfate <=> 3beta-Hydroxypregn-5-en-20-one sulfate + Adenosine 3',5'-bisphosphate (R08978, EC 2.8.2.2). Catalysed by alcohol sulfotransferase: SULT2B1 (120240271).
- 17alpha-Hydroxypregnenolone => 17alpha,21-Dihydroxypregnenolone. 17alpha-Hydroxypregnenolone + [Reduced NADPH---hemoprotein reductase] + Oxygen <=> 17alpha,21-Dihydroxypregnenolone + [Oxidized NADPH---hemoprotein reductase] + H2O (R04675, EC 1.14.14.16). Catalysed by steroid 21-monooxygenase: 120221929.
- 17alpha,21-Dihydroxypregnenolone => 11-Deoxycortisol. 11-Deoxycortisol + H+ + NADH <=> 17alpha,21-Dihydroxypregnenolone + NAD+ (R04849, EC 1.1.1.145, 5.3.3.1). Catalysed by 3beta-hydroxy-Delta5-steroid dehydrogenase / steroid Delta-isomerase: 120247640.
- 17alpha,21-Dihydroxypregnenolone => 11beta,17alpha,21-Trihydroxypregnenolone. 17alpha,21-Dihydroxypregnenolone + 2 Reduced ferredoxin + Oxygen + 2 H+ <=> 11beta,17alpha,21-Trihydroxypregnenolone + 2 Oxidized ferredoxin + H2O (R04850, EC 1.14.15.4). Catalysed by steroid 11beta-monooxygenase: 120227687.
- 11beta,17alpha,21-Trihydroxypregnenolone => Cortisol. Cortisol + H+ + NADH <=> 11beta,17alpha,21-Trihydroxypregnenolone + NAD+ (R02840, EC 1.1.1.145, 5.3.3.1). Catalysed by 3beta-hydroxy-Delta5-steroid dehydrogenase / steroid Delta-isomerase: 120247640.
- Cortisol => Dihydrocortisol. Dihydrocortisol + NADP+ <=> Cortisol + NADPH + H+ (R02841, EC 1.3.1.3). Catalysed by 3-oxo-5-beta-steroid 4-dehydrogenase: AKR1D1 (120232950).
- 11beta-Hydroxyandrost-4-ene-3,17-dione => Adrenosterone. 11beta-Hydroxyandrost-4-ene-3,17-dione + NADP+ <=> Adrenosterone + NADPH + H+ (R04758, EC 1.1.1.146). Catalysed by corticosteroid 11-beta-dehydrogenase isozyme 1: HSD11B1, HSD11B1L.
- 11beta-Hydroxyandrost-4-ene-3,17-dione => 11beta,17beta-Dihydroxy-4-androsten-3-one. 11beta,17beta-Dihydroxy-4-androsten-3-one + NAD+ <=> 11beta-Hydroxyandrost-4-ene-3,17-dione + NADH + H+ (R08945, EC 1.1.1.62). Catalysed by 17beta-estradiol 17-dehydrogenase: HSD17B1 (120248447); 17beta-estradiol 17-dehydrogenase / very-long-chain 3-oxoacyl-CoA reductase: HSD17B12 (120228431); 17beta-estradiol 17-dehydrogenase / 3alpha(17beta)-hydroxysteroid dehydrogenase (NAD+): HSD17B2; 17beta-estradiol 17-dehydrogenase / all-trans-retinol dehydrogenase (NAD+) / 3alpha(17beta)-hydroxysteroid dehydrogenase (NAD+): HSD17B6; 17beta-estradiol 17-dehydrogenase / 3alpha(17beta)-hydroxysteroid dehydrogenase (NAD+) / 3-oxoacyl-[acyl-carrier protein] reductase alpha subunit: HSD17B8; 17beta-estradiol 17-dehydrogenase / 3beta-hydroxysteroid 3-dehydrogenase: HSD17B7 (120241069).
- 11beta-Hydroxyandrost-4-ene-3,17-dione => 11beta,17beta-Dihydroxy-4-androsten-3-one. 11beta,17beta-Dihydroxy-4-androsten-3-one + NADP+ <=> 11beta-Hydroxyandrost-4-ene-3,17-dione + NADPH + H+ (R08980, EC 1.1.1.62). Catalysed by 17beta-estradiol 17-dehydrogenase: HSD17B1; 17beta-estradiol 17-dehydrogenase / very-long-chain 3-oxoacyl-CoA reductase: HSD17B12; 17beta-estradiol 17-dehydrogenase / 3alpha(17beta)-hydroxysteroid dehydrogenase (NAD+): HSD17B2; 17beta-estradiol 17-dehydrogenase / all-trans-retinol dehydrogenase (NAD+) / 3alpha(17beta)-hydroxysteroid dehydrogenase (NAD+): HSD17B6; 17beta-estradiol 17-dehydrogenase / 3alpha(17beta)-hydroxysteroid dehydrogenase (NAD+) / 3-oxoacyl-[acyl-carrier protein] reductase alpha subunit: HSD17B8; 17beta-estradiol 17-dehydrogenase / 3beta-hydroxysteroid 3-dehydrogenase: HSD17B7.
- 17alpha-Hydroxyprogesterone => 21-Deoxycortisol. 17alpha-Hydroxyprogesterone + 2 Reduced ferredoxin + Oxygen + 2 H+ <=> 21-Deoxycortisol + 2 Oxidized ferredoxin + H2O (R03329, EC 1.14.15.4). Catalysed by steroid 11beta-monooxygenase: 120227687.
- 21-Deoxycortisol => Cortisol. 21-Deoxycortisol + [Reduced NADPH---hemoprotein reductase] + Oxygen <=> Cortisol + [Oxidized NADPH---hemoprotein reductase] + H2O (R02838, EC 1.14.14.16). Catalysed by steroid 21-monooxygenase: 120221929.
- 21-Deoxycortisol => 11beta-Hydroxyandrost-4-ene-3,17-dione. 21-Deoxycortisol + [Reduced NADPH---hemoprotein reductase] + Oxygen <=> 11beta-Hydroxyandrost-4-ene-3,17-dione + Acetate + [Oxidized NADPH---hemoprotein reductase] + H2O (R13460, EC 1.14.14.32). Catalysed by steroid 17alpha-monooxygenase / 17alpha-hydroxyprogesterone deacetylase: 120239617.
- 17alpha-Hydroxyprogesterone => Androstenedione. 17alpha-Hydroxyprogesterone + [Reduced NADPH---hemoprotein reductase] + Oxygen <=> Androstenedione + Acetate + [Oxidized NADPH---hemoprotein reductase] + H2O (R08518, EC 1.14.14.32). Catalysed by steroid 17alpha-monooxygenase / 17alpha-hydroxyprogesterone deacetylase: 120239617.
- Androstenedione => 5beta-Androstane-3,17-dione. 5beta-Androstane-3,17-dione + NADP+ <=> H+ + NADPH + Androstenedione (R01835, EC 1.3.1.3). Catalysed by 3-oxo-5-beta-steroid 4-dehydrogenase: AKR1D1.
- Etiocholanolone => Etiocholan-3alpha-ol-17-one 3-glucuronide. Etiocholanolone + UDP-glucuronate <=> Etiocholan-3alpha-ol-17-one 3-glucuronide + UDP (R04352, EC 2.4.1.17). Catalysed by glucuronosyltransferase: 120233357, 120233379, 120222184, 120244970.
- Androstenedione => 11beta-Hydroxyandrost-4-ene-3,17-dione. 2 Reduced adrenal ferredoxin + Androstenedione + Oxygen + 2 H+ <=> 11beta-Hydroxyandrost-4-ene-3,17-dione + 2 Oxidized adrenal ferredoxin + H2O (R02725, EC 1.14.15.4). Catalysed by steroid 11beta-monooxygenase: 120227687.
- Androstenedione => 5alpha-Androstane-3,17-dione. 5alpha-Androstane-3,17-dione + NADP+ <=> Androstenedione + NADPH + H+ (R10242, EC 1.3.1.22). Catalysed by 3-oxo-5-alpha-steroid 4-dehydrogenase 1: SRD5A1; 3-oxo-5-alpha-steroid 4-dehydrogenase 2: SRD5A2; 3-oxo-5-alpha-steroid 4-dehydrogenase 3 / polyprenol reductase: SRD5A3.
- 5alpha-Androstane-3,17-dione => Androsterone. Androsterone + NAD+ <=> 5alpha-Androstane-3,17-dione + NADH + H+ (R02476, EC 1.1.1.239). Catalysed by 17beta-estradiol 17-dehydrogenase / all-trans-retinol dehydrogenase (NAD+) / 3alpha(17beta)-hydroxysteroid dehydrogenase (NAD+): HSD17B6.
- Androsterone => Androsterone glucuronide. Androsterone + UDP-glucuronate <=> Androsterone glucuronide + UDP (R02478, EC 2.4.1.17). Catalysed by glucuronosyltransferase: 120233357, 120233379, 120222184, 120244970.
- 5alpha-Androstane-3,17-dione => Dihydrotestosterone. 5alpha-Androstane-3,17-dione + NADPH + H+ <=> Dihydrotestosterone + NADP+ (R13220, EC 1.1.1.51, 1.1.1.64). Catalysed by aldo-keto reductase family 1 member C3: 120237198; testosterone 17beta-dehydrogenase (NADP+): HSD17B3.
- 5alpha-Androstane-3,17-dione => Dihydrotestosterone. 5alpha-Androstane-3,17-dione + NADH + H+ <=> Dihydrotestosterone + NAD+ (R13221, EC 1.1.1.51). Catalysed by aldo-keto reductase family 1 member C3: 120237198.
- Cholesterol => Cholesterol sulfate. Cholesterol + Sulfate <=> Cholesterol sulfate + H2O (R08941, EC 3.1.6.2). Catalysed by steryl-sulfatase: STS.
- Cholesterol => Cholesterol sulfate. Cholesterol + 3'-Phosphoadenylyl sulfate <=> Cholesterol sulfate + Adenosine 3',5'-bisphosphate (R08977, EC 2.8.2.2). Catalysed by alcohol sulfotransferase: SULT2B1.
- 20alpha-Hydroxycholesterol => 17alpha,20alpha-Dihydroxycholesterol. 20alpha-Hydroxycholesterol + [Reduced NADPH---hemoprotein reductase] + Oxygen <=> 17alpha,20alpha-Dihydroxycholesterol + [Oxidized NADPH---hemoprotein reductase] + H2O (R04853, EC 1.14.14.19). Catalysed by steroid 17alpha-monooxygenase / 17alpha-hydroxyprogesterone deacetylase: 120239617.
- 17alpha,20alpha-Dihydroxycholesterol => 4-Methylpentanal + 17alpha-Hydroxypregnenolone. 17alpha,20alpha-Dihydroxycholesterol + 2 Oxygen + 4 H+ + 4 Reduced adrenal ferredoxin <=> 17alpha-Hydroxypregnenolone + 4-Methylpentanal + 3 H2O + 4 Oxidized adrenal ferredoxin (R04676, EC 1.14.15.6). Catalysed by cholesterol monooxygenase (side-chain-cleaving): 120235769.
- Progesterone => 5alpha-Pregnane-3,20-dione. 5alpha-Pregnane-3,20-dione + NADP+ <=> Progesterone + NADPH + H+ (R02208, EC 1.3.1.22). Catalysed by 3-oxo-5-alpha-steroid 4-dehydrogenase 1: SRD5A1; 3-oxo-5-alpha-steroid 4-dehydrogenase 2: SRD5A2; 3-oxo-5-alpha-steroid 4-dehydrogenase 3 / polyprenol reductase: SRD5A3.
- 5alpha-Pregnane-3,20-dione => Allopregnanolone. 5alpha-Pregnane-3,20-dione + NADPH + H+ <=> Allopregnanolone + NADP+ (R08957, EC 1.1.1.213). Catalysed by aldo-keto reductase family 1 member C3: 120237198.
- Allopregnanolone => 5alpha-Pregnane-3alpha,17alpha-diol-20-one. Allopregnanolone + [Reduced NADPH---hemoprotein reductase] + Oxygen <=> 5alpha-Pregnane-3alpha,17alpha-diol-20-one + [Oxidized NADPH---hemoprotein reductase] + H2O (R13213, EC 1.14.14.19). Catalysed by steroid 17alpha-monooxygenase / 17alpha-hydroxyprogesterone deacetylase: 120239617.
- 5alpha-Pregnan-20alpha-ol-3-one => 5alpha-Pregnane-3alpha,20alpha-diol. 5alpha-Pregnan-20alpha-ol-3-one + NADPH + H+ <=> 5alpha-Pregnane-3alpha,20alpha-diol + NADP+ (R08960, EC 1.1.1.213). Catalysed by aldo-keto reductase family 1 member C3: 120237198.
- 5alpha-Pregnane-3,20-dione => 5alpha-Pregnan-17alpha-ol-3,20-dione. 5alpha-Pregnane-3,20-dione + [Reduced NADPH---hemoprotein reductase] + Oxygen <=> 5alpha-Pregnan-17alpha-ol-3,20-dione + [Oxidized NADPH---hemoprotein reductase] + H2O (R13212, EC 1.14.14.19). Catalysed by steroid 17alpha-monooxygenase / 17alpha-hydroxyprogesterone deacetylase: 120239617.
- Progesterone <=> 5beta-Pregnane-3,20-dione. 5beta-Pregnane-3,20-dione + Acceptor <=> Progesterone + Reduced acceptor (R02215, EC 1.3.99.6). Catalysed by 3-oxo-5-beta-steroid 4-dehydrogenase: AKR1D1.
- Progesterone => 11beta-Hydroxyprogesterone. Progesterone + 2 Reduced ferredoxin + Oxygen + 2 H+ <=> 11beta-Hydroxyprogesterone + 2 Oxidized ferredoxin + H2O (R02218, EC 1.14.15.4). Catalysed by steroid 11beta-monooxygenase: 120227687.
- 11beta-Hydroxyprogesterone => Corticosterone. 11beta-Hydroxyprogesterone + [Reduced NADPH---hemoprotein reductase] + Oxygen <=> Corticosterone + [Oxidized NADPH---hemoprotein reductase] + H2O (R03849, EC 1.14.14.16). Catalysed by steroid 21-monooxygenase: 120221929.
- Corticosterone => 11-Dehydrocorticosterone. Corticosterone + NAD+ <=> 11-Dehydrocorticosterone + NADH + H+ (R03847, EC 1.1.1.-). Catalysed by corticosteroid 11-beta-dehydrogenase isozyme 2: HSD11B2.
- Corticosterone => 11-Dehydrocorticosterone. Corticosterone + NADP+ <=> 11-Dehydrocorticosterone + NADPH + H+ (R03848, EC 1.1.1.146). Catalysed by corticosteroid 11-beta-dehydrogenase isozyme 1: HSD11B1, HSD11B1L.
- 11beta-Hydroxyprogesterone => 21-Deoxycortisol. 21-Deoxycortisol + [Oxidized NADPH---hemoprotein reductase] + H2O <=> 11beta-Hydroxyprogesterone + [Reduced NADPH---hemoprotein reductase] + Oxygen (R04852, EC 1.14.14.19). Catalysed by steroid 17alpha-monooxygenase / 17alpha-hydroxyprogesterone deacetylase: 120239617.
- Progesterone => 5beta-Pregnane-3,20-dione. Progesterone + NADPH + H+ <=> 5beta-Pregnane-3,20-dione + NADP+ (R02219, EC 1.3.1.3). Catalysed by 3-oxo-5-beta-steroid 4-dehydrogenase: AKR1D1.
- Dehydroepiandrosterone => Dehydroepiandrosterone sulfate. 3'-Phosphoadenylyl sulfate + Dehydroepiandrosterone <=> Adenosine 3',5'-bisphosphate + Dehydroepiandrosterone sulfate (R03405, EC 2.8.2.2). Catalysed by alcohol sulfotransferase: SULT2B1.
- Dehydroepiandrosterone sulfate => Dehydroepiandrosterone. Dehydroepiandrosterone sulfate + H2O <=> Dehydroepiandrosterone + Sulfate (R03404, EC 3.1.6.2). Catalysed by steryl-sulfatase: STS.
- Dehydroepiandrosterone => Androstenediol. Androstenediol + NAD+ <=> Dehydroepiandrosterone + NADH + H+ (R03406, EC 1.1.1.51). Catalysed by aldo-keto reductase family 1 member C3: 120237198.
- Androstenediol => Testosterone. Testosterone + H+ + NADH <=> Androstenediol + NAD+ (R02499, EC 1.1.1.145, 5.3.3.1). Catalysed by 3beta-hydroxy-Delta5-steroid dehydrogenase / steroid Delta-isomerase: 120247640.
- Testosterone => 5beta-Dihydrotestosterone. 5beta-Dihydrotestosterone + NADP+ <=> Testosterone + NADPH + H+ (R02498, EC 1.3.1.3). Catalysed by 3-oxo-5-beta-steroid 4-dehydrogenase: AKR1D1.
- Testosterone => 19-Hydroxytestosterone. Testosterone + [Reduced NADPH---hemoprotein reductase] + Oxygen <=> 19-Hydroxytestosterone + [Oxidized NADPH---hemoprotein reductase] + H2O (R02501, EC 1.14.14.14). Catalysed by aromatase: 120234998.
- 19-Hydroxytestosterone => 19-Oxotestosterone. 19-Hydroxytestosterone + [Reduced NADPH---hemoprotein reductase] + Oxygen <=> 19-Oxotestosterone + [Oxidized NADPH---hemoprotein reductase] + 2 H2O (R04761, EC 1.14.14.14). Catalysed by aromatase: 120234998.
- 19-Oxotestosterone => Estradiol-17beta. 19-Oxotestosterone + Oxygen + [Reduced NADPH---hemoprotein reductase] <=> Estradiol-17beta + Formate + [Oxidized NADPH---hemoprotein reductase] + H2O (R03087, EC 1.14.14.14). Catalysed by aromatase: 120234998.
- Estradiol-17beta <=> Estrone. Estradiol-17beta + NAD+ <=> Estrone + NADH + H+ (R02352, EC 1.1.1.51, 1.1.1.62). Catalysed by 17beta-estradiol 17-dehydrogenase: HSD17B1; aldo-keto reductase family 1 member C3: 120237198; 17beta-estradiol 17-dehydrogenase / very-long-chain 3-oxoacyl-CoA reductase: HSD17B12; 17beta-estradiol 17-dehydrogenase / 3alpha(17beta)-hydroxysteroid dehydrogenase (NAD+): HSD17B2; 17beta-estradiol 17-dehydrogenase / all-trans-retinol dehydrogenase (NAD+) / 3alpha(17beta)-hydroxysteroid dehydrogenase (NAD+): HSD17B6; 17beta-estradiol 17-dehydrogenase / 3alpha(17beta)-hydroxysteroid dehydrogenase (NAD+) / 3-oxoacyl-[acyl-carrier protein] reductase alpha subunit: HSD17B8; 17beta-estradiol 17-dehydrogenase / 3beta-hydroxysteroid 3-dehydrogenase: HSD17B7.
- Estrone => 2-Hydroxyestrone. Estrone + H+ + Oxygen + NADH <=> 2-Hydroxyestrone + NAD+ + H2O (R02354, EC 1.14.14.1). Catalysed by cytochrome P450 family 1 subfamily A1: 120235772.
- 2-Hydroxyestrone => 2-Methoxyestrone. 2-Hydroxyestrone + S-Adenosyl-L-methionine <=> 2-Methoxyestrone + S-Adenosyl-L-homocysteine (R04762, EC 2.1.1.6). Catalysed by catechol O-methyltransferase: COMT (120238857), 120245113.
- 2-Methoxyestrone => 2-Methoxyestrone 3-glucuronide. 2-Methoxyestrone + UDP-glucuronate <=> 2-Methoxyestrone 3-glucuronide + UDP (R04353, EC 2.4.1.17). Catalysed by glucuronosyltransferase: 120233357, 120233379, 120222184, 120244970.
- Estrone => 2-Hydroxyestrone. Estrone + H+ + Oxygen + NADPH <=> 2-Hydroxyestrone + NADP+ + H2O (R02355, EC 1.14.14.1). Catalysed by cytochrome P450 family 1 subfamily A1: 120235772.
- Estrone => 16alpha-Hydroxyestrone. Estrone + H+ + Oxygen + NADPH <=> 16alpha-Hydroxyestrone + NADP+ + H2O (R02356, EC 1.14.14.1). Catalysed by cytochrome P450 family 3 subfamily A: 120225539, 120227384, 120227978.
- Estrone => Estrone glucuronide. Estrone + UDP-glucuronate <=> Estrone glucuronide + UDP (R02358, EC 2.4.1.17). Catalysed by glucuronosyltransferase: 120233357, 120233379, 120222184, 120244970.
- Estradiol-17beta <=> Estrone. Estradiol-17beta + NADP+ <=> Estrone + NADPH + H+ (R02353, EC 1.1.1.51, 1.1.1.62). Catalysed by 17beta-estradiol 17-dehydrogenase: HSD17B1; aldo-keto reductase family 1 member C3: 120237198; 17beta-estradiol 17-dehydrogenase / very-long-chain 3-oxoacyl-CoA reductase: HSD17B12; 17beta-estradiol 17-dehydrogenase / 3alpha(17beta)-hydroxysteroid dehydrogenase (NAD+): HSD17B2; 17beta-estradiol 17-dehydrogenase / all-trans-retinol dehydrogenase (NAD+) / 3alpha(17beta)-hydroxysteroid dehydrogenase (NAD+): HSD17B6; 17beta-estradiol 17-dehydrogenase / 3alpha(17beta)-hydroxysteroid dehydrogenase (NAD+) / 3-oxoacyl-[acyl-carrier protein] reductase alpha subunit: HSD17B8; 17beta-estradiol 17-dehydrogenase / 3beta-hydroxysteroid 3-dehydrogenase: HSD17B7.
- Estradiol-17beta => 2-Hydroxyestradiol. Estradiol-17beta + H+ + Oxygen + NADH <=> 2-Hydroxyestradiol + NAD+ + H2O (R03088, EC 1.14.14.1). Catalysed by cytochrome P450 family 1 subfamily B1: 120244637.
- 2-Hydroxyestradiol => 2-Methoxy-17beta-estradiol. 2-Hydroxyestradiol + S-Adenosyl-L-methionine <=> 2-Methoxy-17beta-estradiol + S-Adenosyl-L-homocysteine (R04764, EC 2.1.1.6). Catalysed by catechol O-methyltransferase: COMT, 120245113.
- 2-Methoxy-17beta-estradiol => 2-Methoxy-estradiol-17beta 3-glucuronide. 2-Methoxy-17beta-estradiol + UDP-glucuronate <=> 2-Methoxy-estradiol-17beta 3-glucuronide + UDP (R04354, EC 2.4.1.17). Catalysed by glucuronosyltransferase: 120233357, 120233379, 120222184, 120244970.
- Estradiol-17beta => Estriol. Estradiol-17beta + H+ + Oxygen + NADPH <=> Estriol + NADP+ + H2O (R03089, EC 1.14.14.1). Catalysed by cytochrome P450 family 1 subfamily A1: 120235772.
- Estriol <=> 16alpha-Hydroxyestrone. Estriol + NAD+ <=> 16alpha-Hydroxyestrone + NADH + H+ (R04681, EC 1.1.1.62). Catalysed by 17beta-estradiol 17-dehydrogenase: HSD17B1; 17beta-estradiol 17-dehydrogenase / very-long-chain 3-oxoacyl-CoA reductase: HSD17B12; 17beta-estradiol 17-dehydrogenase / 3alpha(17beta)-hydroxysteroid dehydrogenase (NAD+): HSD17B2; 17beta-estradiol 17-dehydrogenase / all-trans-retinol dehydrogenase (NAD+) / 3alpha(17beta)-hydroxysteroid dehydrogenase (NAD+): HSD17B6; 17beta-estradiol 17-dehydrogenase / 3alpha(17beta)-hydroxysteroid dehydrogenase (NAD+) / 3-oxoacyl-[acyl-carrier protein] reductase alpha subunit: HSD17B8; 17beta-estradiol 17-dehydrogenase / 3beta-hydroxysteroid 3-dehydrogenase: HSD17B7.
- Estriol <=> 16alpha-Hydroxyestrone. Estriol + NADP+ <=> 16alpha-Hydroxyestrone + NADPH + H+ (R04682, EC 1.1.1.62). Catalysed by 17beta-estradiol 17-dehydrogenase: HSD17B1; 17beta-estradiol 17-dehydrogenase / very-long-chain 3-oxoacyl-CoA reductase: HSD17B12; 17beta-estradiol 17-dehydrogenase / 3alpha(17beta)-hydroxysteroid dehydrogenase (NAD+): HSD17B2; 17beta-estradiol 17-dehydrogenase / all-trans-retinol dehydrogenase (NAD+) / 3alpha(17beta)-hydroxysteroid dehydrogenase (NAD+): HSD17B6; 17beta-estradiol 17-dehydrogenase / 3alpha(17beta)-hydroxysteroid dehydrogenase (NAD+) / 3-oxoacyl-[acyl-carrier protein] reductase alpha subunit: HSD17B8; 17beta-estradiol 17-dehydrogenase / 3beta-hydroxysteroid 3-dehydrogenase: HSD17B7.
- Estriol => 16-Glucuronide-estriol. UDP-glucuronate + Estriol <=> UDP + 16-Glucuronide-estriol (R04683, EC 2.4.1.17). Catalysed by glucuronosyltransferase: 120233357, 120233379, 120222184, 120244970.
- Estradiol-17beta => 2-Hydroxyestradiol. Estradiol-17beta + H+ + Oxygen + NADPH <=> 2-Hydroxyestradiol + NADP+ + H2O (R03090, EC 1.14.14.1). Catalysed by cytochrome P450 family 1 subfamily B1: 120244637.
- Estradiol-17beta => Estradiol-17beta 3-glucuronide. Estradiol-17beta + UDP-glucuronate <=> Estradiol-17beta 3-glucuronide + UDP (R03091, EC 2.4.1.17). Catalysed by glucuronosyltransferase: 120233357, 120233379, 120222184, 120244970.
- Testosterone => Testosterone glucuronide. Testosterone + UDP-glucuronate <=> Testosterone glucuronide + UDP (R02502, EC 2.4.1.17). Catalysed by glucuronosyltransferase: 120233357, 120233379, 120222184, 120244970.
- Dehydroepiandrosterone => Androstenediol. Androstenediol + NADP+ <=> Dehydroepiandrosterone + NADPH + H+ (R03407, EC 1.1.1.51). Catalysed by aldo-keto reductase family 1 member C3: 120237198.
- Dehydroepiandrosterone <=> 16alpha-Hydroxydehydroepiandrosterone. Dehydroepiandrosterone + H+ + Oxygen + NADPH <=> 16alpha-Hydroxydehydroepiandrosterone + NADP+ + H2O (R03408, EC 1.14.14.1, 1.14.14.-). Catalysed by cytochrome P450 family 1 subfamily A1: 120235772; cytochrome P450 family 1 subfamily A2: 120235751; cytochrome P450 family 2 subfamily B: 120243430; cytochrome P450 family 2 subfamily C: 120230588, 120230589, 120230594; cytochrome P450 family 2 subfamily D: 120234310; cytochrome P450 family 2 subfamily E1: 120245389; cytochrome P450 family 3 subfamily A: 120225539, 120227384, 120227978.
- 16alpha-Hydroxydehydroepiandrosterone => 16alpha-Hydroxyandrost-4-ene-3,17-dione. 16alpha-Hydroxyandrost-4-ene-3,17-dione + H+ + NADH <=> 16alpha-Hydroxydehydroepiandrosterone + NAD+ (R04678, EC 1.1.1.145, 5.3.3.1). Catalysed by 3beta-hydroxy-Delta5-steroid dehydrogenase / steroid Delta-isomerase: 120247640.
- Dehydroepiandrosterone => 7alpha-Hydroxydehydroepiandrosterone. Dehydroepiandrosterone + Oxygen + [Reduced NADPH---hemoprotein reductase] <=> 7alpha-Hydroxydehydroepiandrosterone + [Oxidized NADPH---hemoprotein reductase] + H2O (R08961, EC 1.14.14.23). Catalysed by cholesterol 7alpha-monooxygenase: 120246958.
- Aldosterone => 11beta,21-Dihydroxy-3,20-oxo-5beta-pregnan-18-al. 11beta,21-Dihydroxy-3,20-oxo-5beta-pregnan-18-al + NADP+ <=> Aldosterone + NADPH + H+ (R03713, EC 1.3.1.3). Catalysed by 3-oxo-5-beta-steroid 4-dehydrogenase: AKR1D1.
- Cortisone => 17alpha,21-Dihydroxy-5beta-pregnane-3,11,20-trione. 17alpha,21-Dihydroxy-5beta-pregnane-3,11,20-trione + NADP+ <=> Cortisone + NADPH + H+ (R02893, EC 1.3.1.3). Catalysed by 3-oxo-5-beta-steroid 4-dehydrogenase: AKR1D1.
- Estrone 3-sulfate => Estrone. 3'-Phosphoadenylyl sulfate + Estrone <=> Adenosine 3',5'-bisphosphate + Estrone 3-sulfate (R02350, EC 2.8.2.4). Catalysed by estrone sulfotransferase: 120244962.
- Tetrahydrocorticosterone => 3alpha,21-Dihydroxy-5beta-pregnane-11,20-dione. Tetrahydrocorticosterone + NADP+ <=> 3alpha,21-Dihydroxy-5beta-pregnane-11,20-dione + NADPH + H+ (R04840, EC 1.1.1.146). Catalysed by corticosteroid 11-beta-dehydrogenase isozyme 1: HSD11B1, HSD11B1L.

## Other genes on the map
- DHRS11 (120248116): dehydrogenase/reductase SDR family member 11 isoform X1 [K22970; EC 1.1.1.62, 1.1.1.270]

## Compounds on the reference map, across all species
Cholesterol; Androstenedione; Progesterone; Estrone; Androsterone; Testosterone; 5alpha-Androstane-3,17-dione; Cortisol; Cortisone; Estradiol-17beta; 18-Hydroxycorticosterone; 17alpha-Hydroxyprogesterone; Dehydroepiandrosterone; Aldosterone; Pregnenolone; Corticosterone; 4-Methylpentanal; Estradiol-17alpha; Estrone 3-sulfate; 11-Deoxycorticosterone; 5alpha-Pregnane-3,20-dione; 11alpha-Hydroxyprogesterone; 5beta-Androstane-3,17-dione; Androstan-3alpha,17beta-diol; Dihydrotestosterone; 6beta-Hydroxy-17beta-estradiol; 20alpha-Hydroxy-4-pregnen-3-one; Androstenediol; Etiocholanolone; 17alpha,20alpha-Dihydroxypregn-4-en-3-one; Dehydroepiandrosterone sulfate; Testololactone; 17alpha-Hydroxypregnenolone; 16alpha-Hydroxydehydroepiandrosterone; 16alpha-Hydroxyandrost-4-ene-3,17-dione; Estriol; 11beta-Hydroxyandrost-4-ene-3,17-dione; Adrenosterone; 19-Hydroxyandrost-4-ene-3,17-dione; 7alpha-Hydroxytestosterone; 5beta-Dihydrotestosterone; 19-Hydroxytestosterone; 19-Oxotestosterone; 7alpha-Hydroxyandrost-4-ene-3,17-dione; 19-Oxoandrost-4-ene-3,17-dione; 2-Hydroxyestrone; 2-Methoxyestrone; 16alpha-Hydroxyestrone; 2-Hydroxyestradiol; 2-Methoxy-17beta-estradiol; 17alpha,21-Dihydroxy-5beta-pregnane-3,11,20-trione; Tetrahydrocortisone; Dihydrocortisol; Urocortisol; 11beta,21-Dihydroxy-3,20-oxo-5beta-pregnan-18-al; 3alpha,11beta,21-Trihydroxy-20-oxo-5beta-pregnan-18-al; 11beta,21-Dihydroxy-5beta-pregnane-3,20-dione; Tetrahydrocorticosterone; 21-Hydroxy-5beta-pregnane-3,11,20-trione; 3alpha,21-Dihydroxy-5beta-pregnane-11,20-dione; 5beta-Pregnane-3,20-dione; Pregnanolone; Cortolone; Cortol; 3alpha,20alpha,21-Trihydroxy-5beta-pregnan-11-one; Pregnanediol; 21-Hydroxypregnenolone; 17alpha,21-Dihydroxypregnenolone; 11-Deoxycortisol; 11beta,17alpha,21-Trihydroxypregnenolone; 11-Dehydrocorticosterone; 21-Deoxycortisol; 11beta-Hydroxyprogesterone; 17alpha,20alpha-Dihydroxycholesterol; 20alpha-Hydroxycholesterol; 20alpha,22beta-Dihydroxycholesterol; 22(R)-Hydroxycholesterol; Estradiol-17beta 3-glucuronide; 16-Glucuronide-estriol; Estradiol-17beta 3-sulfate; 2-Methoxyestrone 3-sulfate; 2-Methoxyestradiol-17beta 3-sulfate; 2-Methoxy-estradiol-17beta 3-glucuronide; 2-Methoxyestrone 3-glucuronide; Estrone glucuronide; Testosterone glucuronide; Androsterone glucuronide; Etiocholan-3alpha-ol-17-one 3-glucuronide; Allopregnanolone; Allotetrahydrodeoxycorticosterone; 7alpha-Hydroxypregnenolone; Aldosterone hemiacetal; 5alpha-Dihydrodeoxycorticosterone; 5alpha-Pregnan-20alpha-ol-3-one; 5alpha-Pregnane-3alpha,20alpha-diol; Cholesterol sulfate; 3beta-Hydroxypregn-5-en-20-one sulfate; 7alpha-Hydroxydehydroepiandrosterone; 11beta,17beta-Dihydroxy-4-androsten-3-one; 5alpha-Pregnan-17alpha-ol-3,20-dione; 5alpha-Pregnane-3alpha,17alpha-diol-20-one

## Modules complete in this genome
- Steroid hormone biosynthesis, cholesterol => pregnenolone => progesterone (M00107)
- C21-Steroid hormone biosynthesis, progesterone => cortisol/cortisone (M00109)
- C19/C18-Steroid hormone biosynthesis, pregnenolone => androstenedione => estrone (M00110)
- C19-Steroid hormone biosynthesis (androgen backdoor pathway), pregnenolone => androsterone => dihydrotestosterone (M00977)
- C19-Steroid hormone biosynthesis, pregnenolone => testosterone => dihydrotestosterone (M00976)

## Related pathways
- Steroid biosynthesis
